KBase model GCF_001444365.1: Phenylalanine, tyrosine and tryptophan biosynthesis
Organism: Colwellia sp. MT41
18 reactions and 17 genes.
The model file names no subsystems; reactions are grouped by the subsystem or pathway that their identifiers have in BiGG, VMH, KEGG or MetaCyc, so a group may be only a fragment of its pathway.

1. ATP:shikimate 3-phosphotransferase, EC 2.7.1.71
   ATP + Shikimate <=> ADP + H+ + 3-phosphoshikimate  (cytosol)
   Genes: CMT41_RS02010
   KEGG R02412

2. Phosphoenolpyruvate:3-phosphoshikimate 5-O-(1-carboxyvinyl)-transferase, EC 2.5.1.19
   Phosphoenolpyruvate + 3-phosphoshikimate <=> Phosphate + 5-O--1-Carboxyvinyl-3-phosphoshikimate  (cytosol)
   Genes: CMT41_RS09570
   KEGG R03460

3. 5-O-(1-Carboxyvinyl)-3-phosphoshikimate phosphate-lyase (chorismate-forming), EC 4.2.3.5
   5-O--1-Carboxyvinyl-3-phosphoshikimate => Phosphate + Chorismate  (cytosol)
   Genes: CMT41_RS06975
   KEGG R01714

4. Chorismate pyruvate-lyase (amino-accepting), EC 4.1.3.27
   L-Glutamine + Chorismate => Pyruvate + L-Glutamate + H+ + Anthranilate  (cytosol)
   Genes: CMT41_RS11965 and CMT41_RS11970
   KEGG R00986

5. N-(5-Phospho-D-ribosyl)anthranilate:pyrophosphate phosphoribosyl-transferase, EC 2.4.2.18
   Anthranilate + PRPP => PPi + H+ + N-5-phosphoribosyl-anthranilate  (cytosol)
   Genes: CMT41_RS11975
   KEGG R01073

6. N-(5-Phospho-beta-D-ribosyl)anthranilate ketol-isomerase, EC 5.3.1.24
   N-5-phosphoribosyl-anthranilate <=> 1-(2-carboxyphenylamino)-1-deoxyribulose 5-phosphate  (cytosol)
   Genes: CMT41_RS11980
   KEGG R03509

7. 1-(2-Carboxyphenylamino)-1-deoxy-D-ribulose-5-phosphate carboxy-lyase(cyclizing), EC 4.1.1.48
   H+ + 1-(2-carboxyphenylamino)-1-deoxyribulose 5-phosphate => H2O + CO2 + Indoleglycerol phosphate  (cytosol)
   Genes: CMT41_RS11980
   KEGG R03508

8. (1S,2R)-1-C-(indol-3-yl)glycerol 3-phosphate D-glyceraldehyde-3-phosphate-lyase, EC 4.1.2.8, 4.2.1.20
   Indoleglycerol phosphate <=> Glyceraldehyde3-phosphate + indol  (cytosol)
   Genes: CMT41_RS11990 and CMT41_RS11985
   KEGG R02340

9. L-serine hydro-lyase (adding indole; L-tryptophan-forming), EC 4.2.1.122, 4.2.1.20
   L-Serine + indol => H2O + L-Tryptophan  (cytosol)
   Genes: CMT41_RS11990 and CMT41_RS11985
   KEGG R00674

10. chorismate pyruvate-lyase (amino-accepting; anthranilate-forming), EC 4.1.3.27
   NH3 + Chorismate => H2O + Pyruvate + H+ + Anthranilate  (cytosol)
   Genes: CMT41_RS11965 and CMT41_RS11970
   KEGG R00985

11. Chorismate pyruvatemutase, EC 5.4.99.5
   Chorismate => Prephenate  (cytosol)
   KEGG R01715

12. Prephenate:NAD+ oxidoreductase(decarboxylating), EC 1.3.1.12
   NAD + Prephenate => NADH + CO2 + p-hydroxyphenylpyruvate  (cytosol)
   Genes: CMT41_RS13760
   KEGG R01728

13. Prephenate:NADP+ oxidoreductase(decarboxylating), EC 1.3.1.13
   NADP + Prephenate => NADPH + CO2 + p-hydroxyphenylpyruvate  (cytosol)
   Genes: CMT41_RS13760
   KEGG R01730

14. prephenate hydro-lyase (decarboxylating; phenylpyruvate-forming), EC 4.2.1.51, 4.2.1.91
   H+ + Prephenate => H2O + CO2 + Phenylpyruvate  (cytosol)
   Genes: CMT41_RS04895
   KEGG R01373

15. Shikimate:NADP+ 3-oxidoreductase, EC 1.1.1.25, 1.1.1.282
   NADP + Shikimate <=> NADPH + H+ + 3-Dehydroshikimate  (cytosol)
   Genes: CMT41_RS00140
   KEGG R02413

16. Phosphoenolpyruvate:D-erythrose-4-phosphate C-(1-carboxyvinyl)transferase (phosphate hydrolysing, 2-carboxy-2-oxoethyl-forming), EC 2.5.1.54, 4.1.2.15
   H2O + Phosphoenolpyruvate + D-Erythrose4-phosphate => Phosphate + DAHP  (cytosol)
   Genes: CMT41_RS08390 and CMT41_RS07560 and CMT41_RS13765
   KEGG R01826

17. 2-Dehydro-3-deoxy-D-arabino-heptonate 7-phosphate phosphate-lyase (cyclyzing), EC 4.2.3.4
   DAHP => Phosphate + 5-Dehydroquinate  (cytosol)
   Genes: CMT41_RS02015
   KEGG R03083

18. 3-Dehydroquinate hydro-lyase, EC 4.2.1.10
   5-Dehydroquinate => H2O + 3-Dehydroshikimate  (cytosol)
   Genes: CMT41_RS03490
   KEGG R03084